L-lysine biosynthesis via DAP pathway in Bathymodiolus thermophilus thioautotrophic gill symbiont

Class: Amino-acid biosynthesis. Proteins placed by automatic annotation (unreviewed entries).

Sub-pathway: (S)-tetrahydrodipicolinate from L-aspartate
Step 1 of 4: aspartate kinase (EC 2.7.2.4). Genes: THERMOS_366 (A0A1J5TYB3)
  L-aspartate + ATP = 4-phospho-L-aspartate + ADP [RHEA:23776]
Step 2 of 4: aspartate-semialdehyde dehydrogenase (EC 1.2.1.11). Genes: asd (THERMOS_988, A0A1J5U9K2)
  L-aspartate 4-semialdehyde + phosphate + NADP(+) = 4-phospho-L-aspartate + NADPH + H(+) [RHEA:24284]
Step 3 of 4: 4-hydroxy-tetrahydrodipicolinate synthase (EC 4.3.3.7). Genes: dapA (THERMOS_1584, A0A1J5U6R8)
  L-aspartate 4-semialdehyde + pyruvate = (2S,4S)-4-hydroxy-2,3,4,5-tetrahydrodipicolinate + H2O + H(+) [RHEA:34171]
Step 4 of 4: 4-hydroxy-tetrahydrodipicolinate reductase (EC 1.17.1.8). Genes: dapB (THERMOS_1952, A0A8H8XEG6)
  (S)-2,3,4,5-tetrahydrodipicolinate + NADP(+) + H2O = (2S,4S)-4-hydroxy-2,3,4,5-tetrahydrodipicolinate + NADPH + H(+) [RHEA:35331]
  (S)-2,3,4,5-tetrahydrodipicolinate + NAD(+) + H2O = (2S,4S)-4-hydroxy-2,3,4,5-tetrahydrodipicolinate + NADH + H(+) [RHEA:35323]

Sub-pathway: LL-2,6-diaminopimelate from (S)-tetrahydrodipicolinate (succinylase route)
Step 1 of 3: 2,3,4,5-tetrahydropyridine-2,6-dicarboxylate N-succinyltransferase (EC 2.3.1.117). Genes: dapD (THERMOS_555, A0A1J5U823)
  (S)-2,3,4,5-tetrahydrodipicolinate + succinyl-CoA + H2O = (S)-2-succinylamino-6-oxoheptanedioate + CoA [RHEA:17325]
Step 3 of 3: succinyl-diaminopimelate desuccinylase (EC 3.5.1.18). Genes: dapE (THERMOS_1562, A0A1J5U4Y8)
  N-succinyl-(2S,6S)-2,6-diaminopimelate + H2O = (2S,6S)-2,6-diaminopimelate + succinate [RHEA:22608]

Sub-pathway: DL-2,6-diaminopimelate from LL-2,6-diaminopimelate
Step 1 of 1: diaminopimelate epimerase (EC 5.1.1.7). Genes: dapF (THERMOS_1650, A0A8H9CGF9)
  (2S,6S)-2,6-diaminopimelate = meso-2,6-diaminopimelate [RHEA:15393]

Sub-pathway: L-lysine from DL-2,6-diaminopimelate
Step 1 of 1: diaminopimelate decarboxylase (EC 4.1.1.20). Genes: lysA (THERMOS_612, A0A8H9CF74)
  meso-2,6-diaminopimelate + H(+) = L-lysine + CO2 [RHEA:15101]
